Proline biosynthesis in Microbulbifer agarilyticus GP101

Genome GCF_001999945.1 (Gammaproteobacteria); 3 of 4 orthologous groups present.

- ProB, Glutamate 5-kinase (COG0263; EC 2.7.2.11): Mag101_RS14460 (WP_077406531.1, 377 aa)
  L-glutamate + ATP = L-glutamyl 5-phosphate + ADP
- ProA, Gamma-glutamyl phosphate reductase (COG0014; EC 1.2.1.41): Mag101_RS04660 (WP_232325195.1, 412 aa)
  L-glutamate 5-semialdehyde + phosphate + NADP(+) = L-glutamyl 5-phosphate + NADPH + H(+)
- ProC, Pyrroline-5-carboxylate reductase (COG0345; EC 1.5.1.2): Mag101_RS01095 (WP_232325085.1, 278 aa)
  (1) L-proline + NAD(+) = (S)-1-pyrroline-5-carboxylate + NADH + 2 H(+). (2) L-proline + NADP(+) = (S)-1-pyrroline-5-carboxylate + NADPH + 2 H(+)
Not found in this genome: OCDMu (COG2423)
